Organism: Cardamine hirsuta
Source: MapMan bin assignment (PLAZA 5.0)

Genes assigned to this bin (3):
- CARHR084170
- CARHR150610
- CARHR171790

MapMan bin: Cell cycle organisation > cytokinesis > cell-plate formation > SNARE cell-plate vesicle fusion complex > Qc-SNARE component SYP71
Identifier: 13.4.2.3.3
Parent bin: Cell cycle organisation > cytokinesis > cell-plate formation > SNARE cell-plate vesicle fusion complex
